A KEGG organism pathway
Organism: Lysinibacter sp. HNR (Prokaryotes > Bacteria > Actinomycetota > Lysinibacter)
Derived from the reference map by orthology, which does not show that the pathway is active here.
Only part of this genome's gene assignments is listed here.

## Reaction sequence 1
(1) Pyruvate => (S)-2-Acetolactate. (S)-2-Acetolactate + CO2 <=> 2 Pyruvate (R00226, EC 2.2.1.6). Catalysed by acetolactate synthase I/II/III large subunit: FrondiHNR_01755, FrondiHNR_04375; acetolactate synthase I/III small subunit: ilvN (FrondiHNR_04380).
(2) (S)-2-Acetolactate <=> 3-Hydroxy-3-methyl-2-oxobutanoic acid (R05071, EC 1.1.1.86). Catalysed by ketol-acid reductoisomerase: ilvC (FrondiHNR_04385).
(3) 3-Hydroxy-3-methyl-2-oxobutanoic acid <=> (R)-2,3-Dihydroxy-3-methylbutanoate. (R)-2,3-Dihydroxy-3-methylbutanoate + NADP+ <=> 3-Hydroxy-3-methyl-2-oxobutanoic acid + NADPH + H+ (R04440, EC 1.1.1.86). Catalysed by ketol-acid reductoisomerase: ilvC.
- Alternative to steps 2-3: (S)-2-Acetolactate => (R)-2,3-Dihydroxy-3-methylbutanoate. (R)-2,3-Dihydroxy-3-methylbutanoate + NADP+ <=> (S)-2-Acetolactate + NADPH + H+ (R04439, EC 1.1.1.86). Catalysed by ketol-acid reductoisomerase: ilvC.
(4) (R)-2,3-Dihydroxy-3-methylbutanoate => 3-Methyl-2-oxobutanoic acid. (R)-2,3-Dihydroxy-3-methylbutanoate <=> 3-Methyl-2-oxobutanoic acid + H2O (R04441, EC 4.2.1.9). Catalysed by dihydroxy-acid dehydratase: ilvD (FrondiHNR_04370).
(5) 3-Methyl-2-oxobutanoic acid => L-Valine. L-Valine + 2-Oxoglutarate <=> 3-Methyl-2-oxobutanoic acid + L-Glutamate (R01214, EC 2.6.1.42). Catalysed by branched-chain amino acid aminotransferase: FrondiHNR_02775.
(6) New starting compound: 2-Oxobutanoate => (S)-2-Aceto-2-hydroxybutanoate. Pyruvate + 2-Oxobutanoate <=> (S)-2-Aceto-2-hydroxybutanoate + CO2 (R08648, EC 2.2.1.6). Catalysed by acetolactate synthase I/II/III large subunit: FrondiHNR_01755, FrondiHNR_04375; acetolactate synthase I/III small subunit: ilvN.
(7) (S)-2-Aceto-2-hydroxybutanoate <=> (R)-3-Hydroxy-3-methyl-2-oxopentanoate (R05069, EC 1.1.1.86). Catalysed by ketol-acid reductoisomerase: ilvC.
(8) (R)-3-Hydroxy-3-methyl-2-oxopentanoate <=> (R)-2,3-Dihydroxy-3-methylpentanoate. (R)-2,3-Dihydroxy-3-methylpentanoate + NADP+ <=> (R)-3-Hydroxy-3-methyl-2-oxopentanoate + NADPH + H+ (R05068, EC 1.1.1.86). Catalysed by ketol-acid reductoisomerase: ilvC.
(9) (R)-2,3-Dihydroxy-3-methylpentanoate => (S)-3-Methyl-2-oxopentanoic acid. (R)-2,3-Dihydroxy-3-methylpentanoate <=> (S)-3-Methyl-2-oxopentanoic acid + H2O (R05070, EC 4.2.1.9). Catalysed by dihydroxy-acid dehydratase: ilvD.
(10) (S)-3-Methyl-2-oxopentanoic acid => L-Isoleucine. L-Isoleucine + 2-Oxoglutarate <=> (S)-3-Methyl-2-oxopentanoic acid + L-Glutamate (R02199, EC 2.6.1.42). Catalysed by branched-chain amino acid aminotransferase: FrondiHNR_02775.

## Reaction sequence 2
(1) 3-Methyl-2-oxobutanoic acid + Acetyl-CoA => alpha-Isopropylmalate. alpha-Isopropylmalate + CoA <=> Acetyl-CoA + 3-Methyl-2-oxobutanoic acid + H2O (R01213, EC 2.3.3.13). Catalysed by 2-isopropylmalate synthase: FrondiHNR_00050, leuA (FrondiHNR_07840).
(2) alpha-Isopropylmalate <=> (2R,3S)-3-Isopropylmalate. alpha-Isopropylmalate <=> 2-Isopropylmaleate + H2O (R03968, EC 4.2.1.33). Catalysed by 3-isopropylmalate/(R)-2-methylmalate dehydratase large subunit: leuC (FrondiHNR_05615); 3-isopropylmalate/(R)-2-methylmalate dehydratase small subunit: leuD (FrondiHNR_05620). Then: (2R,3S)-3-Isopropylmalate <=> 2-Isopropylmaleate + H2O (R04001, EC 4.2.1.33). Catalysed by 3-isopropylmalate/(R)-2-methylmalate dehydratase large subunit: leuC; 3-isopropylmalate/(R)-2-methylmalate dehydratase small subunit: leuD.
(3) (2R,3S)-3-Isopropylmalate => 4-Methyl-2-oxopentanoate. (2R,3S)-3-Isopropylmalate + NAD+ <=> (2S)-2-Isopropyl-3-oxosuccinate + NADH + H+ (R04426, EC 1.1.1.85). Catalysed by 3-isopropylmalate dehydrogenase: FrondiHNR_02770. Then: 4-Methyl-2-oxopentanoate + CO2 <=> (2S)-2-Isopropyl-3-oxosuccinate (R01652). Non-enzymatic.

## Reaction sequence 3 (genes listed for only part of it)
(1) Pyruvate => (R)-2-Methylmalate. Reaction R07399.
(2) (R)-2-Methylmalate => 2-Methylmaleate. (R)-2-Methylmalate <=> 2-Methylmaleate + H2O (R03896, EC 4.2.1.35). Catalysed by 3-isopropylmalate/(R)-2-methylmalate dehydratase large subunit: leuC; 3-isopropylmalate/(R)-2-methylmalate dehydratase small subunit: leuD.
(3) 2-Methylmaleate => D-erythro-3-Methylmalate. 2-Methylmaleate + H2O <=> D-erythro-3-Methylmalate (R03898, EC 4.2.1.35). Catalysed by 3-isopropylmalate/(R)-2-methylmalate dehydratase large subunit: leuC; 3-isopropylmalate/(R)-2-methylmalate dehydratase small subunit: leuD.
(4) D-erythro-3-Methylmalate => 2-Oxobutanoate. 2-Oxobutanoate + CO2 + NADH + H+ <=> D-erythro-3-Methylmalate + NAD+ (R00994, EC 1.1.1.85). Catalysed by 3-isopropylmalate dehydrogenase: FrondiHNR_02770.

## Further reactions
- L-Threonine => 2-Oxobutanoate. L-Threonine <=> 2-Oxobutanoate + Ammonia (R00996, EC 4.3.1.19). Catalysed by threonine dehydratase: ilvA (FrondiHNR_10400).
- L-Leucine <=> 4-Methyl-2-oxopentanoate. L-Leucine + 2-Oxoglutarate <=> 4-Methyl-2-oxopentanoate + L-Glutamate (R01090, EC 2.6.1.42). Catalysed by branched-chain amino acid aminotransferase: FrondiHNR_02775.

This pathway is Valine, leucine and isoleucine biosynthesis - Lysinibacter sp. HNR.
KEGG pathway lyh00290
Class: Metabolism > Amino acid metabolism

## Modules complete in this genome
- Valine/isoleucine biosynthesis, pyruvate => valine / 2-oxobutanoate => isoleucine (M00019)
- Isoleucine biosynthesis, threonine => 2-oxobutanoate => isoleucine (M00570)
- Leucine biosynthesis, 2-oxoisovalerate => 2-oxoisocaproate (M00432)
